Organism: Longimicrobium terrae. Proteins placed by automatic annotation (unreviewed entries).

Sub-pathway: glycine from L-serine
Step 1 of 1: glycine hydroxymethyltransferase (EC 2.1.2.1). Genes: glyA (HNQ61_004379, A0A841H491)
  (6R)-5,10-methylene-5,6,7,8-tetrahydrofolate + glycine + H2O = (6S)-5,6,7,8-tetrahydrofolate + L-serine [RHEA:15481]

Pathway: glycine biosynthesis (amino-acid biosynthesis) in Longimicrobium terrae.
